L-phenylalanine biosynthesis in Halomonas chromatireducens

Class: Amino-acid biosynthesis. Proteins placed by automatic annotation (unreviewed entries).

Sub-pathway: phenylpyruvate from prephenate
Step 1 of 1: prephenate dehydratase (EC 4.2.1.51); chorismate mutase (EC 5.4.99.5). Genes: pheA (LOKO_01616, A0A109ULL5)
  prephenate + H(+) = 3-phenylpyruvate + CO2 + H2O [RHEA:21648]
  chorismate = prephenate [RHEA:13897]
